Pathway: Acarbose and validamycin biosynthesis - Rhodococcus gordoniae
KEGG pathway rgor00525
Organism: Rhodococcus gordoniae (Prokaryotes > Bacteria > Actinomycetota > Rhodococcus)
The steps and any description are KEGG's general ones. This genome's genes are matched to them by orthology.
Class: Metabolism > Biosynthesis of other secondary metabolites

Reactions
* D-Glucose 1-phosphate => dTDP-glucose. dTTP + D-Glucose 1-phosphate <=> Diphosphate + dTDP-glucose (R02328, EC 2.7.7.24). Catalysed by glucose-1-phosphate thymidylyltransferase: rfbA (NMQ04_00940), rfbA (NMQ04_17685).
* dTDP-glucose => dTDP-4-oxo-6-deoxy-D-glucose. dTDP-glucose <=> dTDP-4-oxo-6-deoxy-D-glucose + H2O (R06513, EC 4.2.1.46). Catalysed by dTDP-glucose 4,6-dehydratase: rfbB (NMQ04_17690).
